Organism: Paraphotobacterium marinum. Proteins placed by automatic annotation (unreviewed entries).

Sub-pathway: S-methyl-5-thio-alpha-D-ribose 1-phosphate from S-methyl-5'-thioadenosine (hydrolase route)
Step 1 of 2: adenosylhomocysteine nucleosidase (EC 3.2.2.9). Genes: CF386_04580 (A0A220VDA4)
  5'-deoxyadenosine + H2O = 5-deoxy-D-ribose + adenine [RHEA:29859]

Pathway: L-methionine biosynthesis via salvage pathway (amino-acid biosynthesis) in Paraphotobacterium marinum.
